L-arginine degradation via AST pathway in Thalassotalea mangrovi

Class: Amino-acid degradation. Proteins placed by automatic annotation (unreviewed entries).

Sub-pathway: L-glutamate and succinate from L-arginine
Step 2 of 5: N-succinylarginine dihydrolase (EC 3.5.3.23). Genes: astB (E8M12_09870, A0A4V5NU74)
  N(2)-succinyl-L-arginine + 2 H2O + 2 H(+) = N(2)-succinyl-L-ornithine + 2 NH4(+) + CO2 [RHEA:19533]
Step 4 of 5: succinylglutamate-semialdehyde dehydrogenase (EC 1.2.1.71). Genes: astD (E8M12_13350, A0A4U1B2M7)
  N-succinyl-L-glutamate 5-semialdehyde + NAD(+) + H2O = N-succinyl-L-glutamate + NADH + 2 H(+) [RHEA:10812]
Step 5 of 5: succinylglutamate desuccinylase (EC 3.5.1.96). Genes: astE (E8M12_07640, A0A4U1B5C0)
  N-succinyl-L-glutamate + H2O = L-glutamate + succinate [RHEA:15169]
